L-methionine biosynthesis via de novo pathway in Microvirga flocculans

Class: Amino-acid biosynthesis. Proteins placed by automatic annotation (unreviewed entries).

Sub-pathway: L-homocysteine from O-succinyl-L-homoserine
Step 1 of 1. Genes: metZ (GGR34_002842, A0A7W6IGP8)
  O-succinyl-L-homoserine + hydrogen sulfide = L-homocysteine + succinate [RHEA:27826]

Sub-pathway: L-homoserine from L-aspartate
Step 1 of 3: aspartate kinase (EC 2.7.2.4). Genes: GGR34_002295 (A0A7W6N8Q3)
  L-aspartate + ATP = 4-phospho-L-aspartate + ADP [RHEA:23776]
Step 2 of 3: aspartate-semialdehyde dehydrogenase (EC 1.2.1.11). Genes: asd (GGR34_003017, A0A7W6IH09)
  L-aspartate 4-semialdehyde + phosphate + NADP(+) = 4-phospho-L-aspartate + NADPH + H(+) [RHEA:24284]

Sub-pathway: L-methionine from L-homocysteine (MetH route)
Step 1 of 1: methionine synthase (EC 2.1.1.13). Genes: GGR34_000910 (A0A7W6ID54)
  (6S)-5-methyl-5,6,7,8-tetrahydrofolate + L-homocysteine = (6S)-5,6,7,8-tetrahydrofolate + L-methionine [RHEA:11172]

Sub-pathway: O-acetyl-L-homoserine from L-homoserine
Step 1 of 1: homoserine O-acetyltransferase (EC 2.3.1.31). Genes: metXA (GGR34_002261, A0A7W6IGW1)
  L-homoserine + acetyl-CoA = O-acetyl-L-homoserine + CoA [RHEA:13701]

Not placed at a step:
Other members. Genes: GGR34_002597 (A0A7W6N8Z6)
